Pathway: beta-Alanine metabolism - Priestia koreensis
KEGG pathway pks00410
Organism: Priestia koreensis (Prokaryotes > Bacteria > Bacilli > Priestia)
The steps and any description are KEGG's general ones. This genome's genes are matched to them by orthology.
Class: Metabolism > Metabolism of other amino acids

Pyrimidine degradation, uracil => beta-alanine, thymine => 3-aminoisobutanoate (module M00046, partly present):
1) Uracil <=> 5,6-Dihydrouracil. 5,6-Dihydrouracil + NAD+ <=> Uracil + NADH + H+ (R00977, EC 1.3.1.1). Catalysed by dihydropyrimidine dehydrogenase (NAD+) subunit PreA: preA (IE339_18425).
2) 5,6-Dihydrouracil <=> 3-Ureidopropionate. 5,6-Dihydrouracil + H2O <=> 3-Ureidopropionate (R02269, EC 3.5.2.2). Catalysed by dihydropyrimidinase: hydA (IE339_18420).
3) 3-Ureidopropionate <=> beta-Alanine. 3-Ureidopropionate + H2O <=> beta-Alanine + CO2 + Ammonia (R00905, EC 3.5.1.6). Catalysed by beta-ureidopropionase: IE339_18435; beta-ureidopropionase / N-carbamoyl-L-amino-acid hydrolase: IE339_16080.
4) New starting compound: Thymine => (R)-5,6-Dihydrothymine. (R)-5,6-Dihydrothymine + NAD+ <=> Thymine + NADH + H+ (R11026, EC 1.3.1.1). Catalysed by dihydropyrimidine dehydrogenase (NAD+) subunit PreA: preA.
5) (R)-5,6-Dihydrothymine => (R)-3-Ureidoisobutyrate. (R)-5,6-Dihydrothymine + H2O <=> (R)-3-Ureidoisobutyrate (R03055, EC 3.5.2.2). Catalysed by dihydropyrimidinase: hydA.
6) (R)-3-Ureidoisobutyrate => (R)-3-Amino-2-methylpropanoate. (R)-3-Ureidoisobutyrate + H2O <=> (R)-3-Amino-2-methylpropanoate + CO2 + Ammonia (R04666, EC 3.5.1.6). Catalysed by beta-ureidopropionase: IE339_18435; beta-ureidopropionase / N-carbamoyl-L-amino-acid hydrolase: IE339_16080.

Further reactions:
  Propanoyl-CoA <=> Propenoyl-CoA. Electron-transferring flavoprotein + Propanoyl-CoA <=> Reduced electron-transferring flavoprotein + Propenoyl-CoA (R04432, EC 1.3.8.1). Catalysed by butyryl-CoA dehydrogenase: IE339_22905.
  3-Oxopropanoate => Acetyl-CoA. 3-Oxopropanoate + CoA + NAD+ <=> Acetyl-CoA + CO2 + NADH + H+ (R00705, EC 1.2.1.18, 1.2.1.27). Catalysed by malonate-semialdehyde dehydrogenase (acetylating) / methylmalonate-semialdehyde dehydrogenase: IE339_18400.
  3-Oxopropanoate => Acetyl-CoA. 3-Oxopropanoate + CoA + NADP+ <=> Acetyl-CoA + CO2 + NADPH + H+ (R00706, EC 1.2.1.18). Catalysed by malonate-semialdehyde dehydrogenase (acetylating) / methylmalonate-semialdehyde dehydrogenase: IE339_18400.
  beta-Alanine <=> 3-Oxopropanoate. beta-Alanine + 2-Oxoglutarate <=> 3-Oxopropanoate + L-Glutamate (R00908, EC 2.6.1.19). Catalysed by 4-aminobutyrate aminotransferase: IE339_13975.
  beta-Alanine => Pantothenate. ATP + (R)-Pantoate + beta-Alanine <=> AMP + Diphosphate + Pantothenate (R02473, EC 6.3.2.1). Catalysed by pantoate--beta-alanine ligase: IE339_05795.
  L-Aspartate => beta-Alanine. L-Aspartate <=> beta-Alanine + CO2 (R00489, EC 4.1.1.11). Catalysed by aspartate 1-decarboxylase: panD (IE339_05800).
  3-Aminopropanal => beta-Alanine. 3-Aminopropanal + NAD+ + H2O <=> beta-Alanine + NADH + H+ (R00904, EC 1.2.1.3). Catalysed by aldehyde dehydrogenase (NAD+): IE339_03985, IE339_06995, IE339_12635, IE339_16350.
  4-Aminobutyraldehyde => 4-Aminobutanoate. 4-Aminobutyraldehyde + NAD+ + H2O <=> 4-Aminobutanoate + NADH + H+ (R02549, EC 1.2.1.3). Catalysed by aldehyde dehydrogenase (NAD+): IE339_03985, IE339_06995, IE339_12635, IE339_16350.
